Tetrahydrofolate biosynthesis in Aliidiomarina soli

Class: Cofactor biosynthesis. Proteins placed by automatic annotation (unreviewed entries).

Sub-pathway: 2-amino-4-hydroxy-6-hydroxymethyl-7,8-dihydropteridine diphosphate from 7,8-dihydroneopterin triphosphate
Step 3 of 4: dihydroneopterin aldolase (EC 4.1.2.25); 7,8-dihydroneopterin epimerase (EC 5.1.99.8). Genes: folB (CWE14_06890, A0A432WGY4)
  7,8-dihydroneopterin = 6-hydroxymethyl-7,8-dihydropterin + glycolaldehyde [RHEA:10540]
  7,8-dihydroneopterin = 7,8-dihydromonapterin [RHEA:45328]

Sub-pathway: 7,8-dihydrofolate from 2-amino-4-hydroxy-6-hydroxymethyl-7,8-dihydropteridine diphosphate and 4-aminobenzoate
Step 1 of 2: dihydropteroate synthase (EC 2.5.1.15). Genes: folP (CWE14_00510, A0A432WLA0)
  (7,8-dihydropterin-6-yl)methyl diphosphate + 4-aminobenzoate = 7,8-dihydropteroate + diphosphate [RHEA:19949]
Step 2 of 2: tetrahydrofolate synthase (EC 6.3.2.17); dihydrofolate synthase (EC 6.3.2.12). Genes: CWE14_00215 (A0A432WL50)
  (6S)-5,6,7,8-tetrahydrofolyl-(gamma-L-Glu)(n) + L-glutamate + ATP = (6S)-5,6,7,8-tetrahydrofolyl-(gamma-L-Glu)(n+1) + ADP + phosphate + H(+) [RHEA:10580]
  7,8-dihydropteroate + L-glutamate + ATP = 7,8-dihydrofolate + ADP + phosphate + H(+) [RHEA:23584]
  (6R)-5,10-methylenetetrahydrofolyl-(gamma-L-Glu)(n) + L-glutamate + ATP = (6R)-5,10-methylenetetrahydrofolyl-(gamma-L-Glu)(n+1) + ADP + phosphate + H(+) [RHEA:51912]
  10-formyltetrahydrofolyl-(gamma-L-Glu)(n) + L-glutamate + ATP = 10-formyltetrahydrofolyl-(gamma-L-Glu)(n+1) + ADP + phosphate + H(+) [RHEA:51904]

Sub-pathway: 5,6,7,8-tetrahydrofolate from 7,8-dihydrofolate
Step 1 of 1: dihydrofolate reductase (EC 1.5.1.3). Genes: CWE14_14330 (A0A432WCH8)
  (6S)-5,6,7,8-tetrahydrofolate + NADP(+) = 7,8-dihydrofolate + NADPH + H(+) [RHEA:15009]

Not placed at a step:
Other members. Genes: folK (CWE14_10985, A0A432WDS1), folK (CWE14_06895, A0A432WGR3), folK (CWE14_07430, A0A432WH01)
